Organism: Clostridium grantii DSM 8605. Proteins placed by automatic annotation (unreviewed entries).

Sub-pathway: phosphatidylglycerol from CDP-diacylglycerol
Step 1 of 2: CDP-diacylglycerol--glycerol-3-phosphate 1-phosphatidyltransferase (EC 2.7.8.5). Genes: SAMN02745207_00352 (A0A1M5QXV8)
  a CDP-1,2-diacyl-sn-glycerol + sn-glycerol 3-phosphate = a 1,2-diacyl-sn-glycero-3-phospho-(1'-sn-glycero-3'-phosphate) + CMP + H(+) [RHEA:12593]

Pathway: phosphatidylglycerol biosynthesis (phospholipid metabolism) in Clostridium grantii DSM 8605.
